Organism: Homo sapiens

Components:
- NQO2 (Ribosyldihydronicotinamide dehydrogenase [quinone], UniProt P16083)
- DST (Dystonin, UniProt Q03001)
- RNF166 (E3 ubiquitin-protein ligase RNF166, UniProt Q96A37)
- RNF114 (E3 ubiquitin-protein ligase RNF114, UniProt Q9Y508)

Evidence: machine learning method evidence used in automatic assertion (ECO:0008004)

Complex: Predicted complex DST-NQO2-RNF114-RNF166
Complex Portal accession: CPX-26267